Organism: Thermoflavifilum aggregans. Proteins placed by automatic annotation (unreviewed entries).

Sub-pathway: glutaryl-CoA from L-lysine
Step 6 of 6: dihydrolipoyllysine-residue succinyltransferase (EC 2.3.1.61). Genes: BXY57_1930 (A0A2M9CWQ5)
  N(6)-[(R)-dihydrolipoyl]-L-lysyl-[protein] + succinyl-CoA = N(6)-[(R)-S(8)-succinyldihydrolipoyl]-L-lysyl-[protein] + CoA [RHEA:15213]

Pathway: L-lysine degradation via saccharopine pathway (amino-acid degradation) in Thermoflavifilum aggregans.
